Lipopolysaccharide biosynthesis in Nocardia huaxiensis
Subsystem of 2755382.3 (emmamglass/ProbioticsAndWomensHealth), a genome-scale metabolic model of Nocardia huaxiensis. It holds 6 reactions and 5 genes.
The model file names no subsystems; reactions are grouped by the subsystem or pathway that their identifiers have in BiGG, VMH, KEGG or MetaCyc, so a group may be only a fragment of its pathway.
Gene identifiers with a prefix, such as mpa:MAP_3252, appear to be sequence matches in KEGG and can belong to other species.

1. D-glycero-D-manno-hepose 1-phosphate adenyltransferase, EC 2.7.7.70
   D-Glycero-D-manno-heptose1-phosphate + ATP => ADP-D-glycero-D-manno-heptose + PPi  (cytosol)
   Genes: mpa:MAP_3252

2. D-glycero-D-manno-heptose 7-phosphate kinase, EC 2.7.1.167
   D-Glycero-D-manno-heptose7-phosphate + ATP <=> D-Glycero-D-manno-heptose1-7-bisphosphate + ADP + H+  (cytosol)
   Genes: mpa:MAP_3252

3. 3-Deoxy-Manno-Octulosonate-8-Phosphatase, EC 3.1.3.45
   3-Deoxy-D-manno-octulosonate8-phosphate + H2O => KDO + Phosphate  (cytosol)
   Genes: boh:AKI39_01510

4. Udp-2,3-Bis(3-Hydroxytetradecanoyl)Glucosamine:2,3-Bis-(3-Hydroxytetradecanoyl)-Alpha-D-Glucosaminyl-1-Phosphate 2,3-Bis(3-Hydroxytetradecanoyl)-Glucosaminyltransferase, EC 2.4.1.182
   UDP-2,3-bis(3-hydroxytetradecanoyl)glucosamine + Lipid X <=> Lipid A disaccharide + UDP  (cytosol)
   Genes: bacc:BRDCF_p905

5. Lipid-A 4'-Kinase, EC 2.7.1.130
   Lipid A disaccharide + ATP <=> Lipid IV(A) + ADP + H+  (cytosol)
   Genes: net:Neut_2110

6. LAUROYLACYLTRAN-RXN, EC 2.3.1.-, 2.3.1.241
   kdo2-lipid iva + Dodecanoyl-ACP <=> Lauroyl-KDO2-lipid IV(A) + ACP  (cytosol)
   Genes: glo:Glov_2207